Organism: Rattus norvegicus (translated from human by orthology)

Regulation collected from pathway and interaction resources:
Phosphorylation at Ser14 by Mapk8 [SIGNOR; PMID 12756254]; Mapk8 [HPRD, KEA, PhosphoNetworks, PhosphoSite, SIGNOR, phosphoELM; PMID 12756254]; D4A5V8 [HPRD, KEA, PhosphoNetworks, PhosphoSite, phosphoELM; PMID 12756254]
Phosphorylation at Ser28 by Mapk8 [SIGNOR; PMID 12756254]; Mapk8 [HPRD, KEA, PhosphoNetworks, PhosphoSite, SIGNOR, phosphoELM; PMID 12756254]; D4A5V8 [HPRD, KEA, PhosphoNetworks, PhosphoSite, phosphoELM; PMID 12756254]
Phosphorylation at Thr103 by Mapk8 [SIGNOR; PMID 12756254]; Mapk9 [SIGNOR; PMID 12756254]
Phosphorylation at Ser194 by Mapk8 [SIGNOR; PMID 12756254]
Phosphorylation at Thr202 by Mapk8 [SIGNOR; PMID 12756254]
Phosphorylation at Ser418 by Mapk8 [SIGNOR; PMID 12756254]

Target: Mapk8ip1
Identifier: Q9R237
Protein name: C-Jun-amino-terminal kinase-interacting protein 1